Chromatin organisation > post-translational histone modification > PRC1 bifunctional histone ubiquitination and methylation reader complex > core components > LHP1-regulatory component ELP1
Triticum turgidum, MapMan bin assignment (PLAZA 5.0)

Identifier: 12.3.6.1.5
Parent bin: Chromatin organisation > post-translational histone modification > PRC1 bifunctional histone ubiquitination and methylation reader complex > core components

Genes assigned to this bin (2):
- TRITD5Av1G124340
- TRITD5Bv1G102600
